FAD biosynthesis in Neomesorhizobium albiziae

Class: Cofactor biosynthesis. Proteins placed by automatic annotation (unreviewed entries).

Sub-pathway: FAD from FMN
Step 1 of 1: FAD synthase (EC 2.7.7.2); riboflavin kinase (EC 2.7.1.26). Genes: SAMN04488498_109122 (A0A1I4B3H3)
  FMN + ATP + H(+) = FAD + diphosphate [RHEA:17237]
  riboflavin + ATP = FMN + ADP + H(+) [RHEA:14357]
